Organism: Nostoc punctiforme PCC 73102. Proteins placed by automatic annotation (unreviewed entries).

Sub-pathway: pyridoxine 5'-phosphate from D-erythrose 4-phosphate
Step 4 of 5: 4-hydroxythreonine-4-phosphate dehydrogenase (EC 1.1.1.262). Genes: pdxA (Npun_F4164, B2J8Q4)
  4-(phosphooxy)-L-threonine + NAD(+) = 3-amino-2-oxopropyl phosphate + CO2 + NADH [RHEA:32275]

Pathway: pyridoxine 5'-phosphate biosynthesis (cofactor biosynthesis) in Nostoc punctiforme PCC 73102.
